CTP biosynthesis via de novo pathway in Salipiger thiooxidans

Class: Pyrimidine metabolism. Proteins placed by automatic annotation (unreviewed entries).

Sub-pathway: UDP from UMP (UMPK route)
Step 1 of 1: UMP kinase (EC 2.7.4.22). Genes: pyrH (SAMN04488105_10926, A0A1G7GIV8)
  UMP + ATP = UDP + ADP [RHEA:24400]

Sub-pathway: CTP from UDP
Step 2 of 2: CTP synthase (glutamine hydrolyzing) (EC 6.3.4.2). Genes: pyrG (SAMN04488105_101239, A0A1G7AL77)
  UTP + L-glutamine + ATP + H2O = CTP + L-glutamate + ADP + phosphate + 2 H(+) [RHEA:26426]
  L-glutamine + H2O = L-glutamate + NH4(+) [RHEA:15889]
  UTP + NH4(+) + ATP = CTP + ADP + phosphate + 2 H(+) [RHEA:16597]
